Organism: Pelagerythrobacter marensis. Proteins placed by automatic annotation (unreviewed entries).

Sub-pathway: CDP-diacylglycerol from sn-glycerol 3-phosphate
Step 3 of 3: phosphatidate cytidylyltransferase (EC 2.7.7.41). Genes: AM2010_735 (A0A0G3X860)
  a 1,2-diacyl-sn-glycero-3-phosphate + CTP + H(+) = a CDP-1,2-diacyl-sn-glycerol + diphosphate [RHEA:16229]

Pathway: CDP-diacylglycerol biosynthesis (phospholipid metabolism) in Pelagerythrobacter marensis.
